A KEGG organism pathway
Organism: Mycobacterium branderi (Prokaryotes > Bacteria > Actinomycetota > Mycobacterium)
The steps and any description are KEGG's general ones. This genome's genes are matched to them by orthology.

Reactions:
  Daidzin => Daidzein. Daidzin + H2O <=> Daidzein + beta-D-Glucose (R13051, EC 3.2.1.21). Catalysed by beta-glucosidase: bglS (MBRA_13390).
  Genistin => Genistein. Genistin + H2O <=> Genistein + beta-D-Glucose (R13052, EC 3.2.1.21). Catalysed by beta-glucosidase: bglS.
  Isoquercitrin => Quercetin. Isoquercitrin + H2O <=> Quercetin + beta-D-Glucose (R13065, EC 3.2.1.21). Catalysed by beta-glucosidase: bglS.
  Naringenin 7-O-beta-D-glucoside => Naringenin. Naringenin 7-O-beta-D-glucoside + H2O <=> Naringenin + beta-D-Glucose (R13081, EC 3.2.1.21). Catalysed by beta-glucosidase: bglS.

The pathway described above: Degradation of flavonoids - Mycobacterium branderi
KEGG pathway mbrd00946
Class: Metabolism > Biosynthesis of other secondary metabolites
